# Teichoic acid biosynthesis - Lysobacter arenosi
KEGG pathway lare00552
Organism: Lysobacter arenosi (Prokaryotes > Bacteria > other Gammaproteobacteria > Lysobacter)
Derived from the reference map by orthology, which does not show that the pathway is active here.
Only part of this genome's gene assignments is listed here.
Class: Metabolism > Glycan biosynthesis and metabolism

Reactions:
di-trans,poly-cis-Undecaprenyl diphosphate => di-trans,poly-cis-Undecaprenyl phosphate. di-trans,poly-cis-Undecaprenyl diphosphate + H2O <=> di-trans,poly-cis-Undecaprenyl phosphate + Orthophosphate (R05627, EC 3.6.1.27). Catalysed by undecaprenyl-diphosphatase: HIV01_014400; undecaprenyl-diphosphatase: HIV01_001645.
UDP-N-acetyl-D-glucosamine + di-trans,poly-cis-Undecaprenyl phosphate => N-Acetyl-alpha-D-glucosaminyl-diphospho-ditrans,octacis-undecaprenol. UDP-N-acetyl-D-glucosamine + di-trans,poly-cis-Undecaprenyl phosphate <=> N-Acetyl-alpha-D-glucosaminyl-diphospho-ditrans,octacis-undecaprenol + UMP (R12859, EC 2.7.8.33). Catalysed by UDP-GlcNAc:undecaprenyl-phosphate/decaprenyl-phosphate GlcNAc-1-phosphate transferase: HIV01_004630.
UDP-D-glucose + 1,2-Diacyl-sn-glycerol => alpha-Glc-DAG. UDP-D-glucose + 1,2-Diacyl-sn-glycerol <=> UDP + alpha-Glc-DAG (R12902, EC 2.4.1.337). Catalysed by 1,2-diacylglycerol 3-alpha-glucosyltransferase: HIV01_006550.
